Protein glycosylation in Corynebacterium choanae

Class: Protein modification. Proteins placed by automatic annotation (unreviewed entries).

Other members. Genes: pmt (CCHOA_03535, A0A3G6J888)
